EMBL GEMs Geodermatophilus nigrescens DSM 45408: Anaplerotic Reactions
Organism: Geodermatophilus nigrescens DSM 45408
7 reactions and 7 genes.
The model file names no subsystems; reactions are grouped by the subsystem or pathway that their identifiers have in BiGG, VMH, KEGG or MetaCyc, so a group may be only a fragment of its pathway.

1. Malate synthase (MALS), EC 2.3.3.9
   Acetyl-CoA + Glyoxylate + H2O → CoA + H+ + L-Malate  (cytosol)
   Genes: WP_083628959.1

2. Malic enzyme (NAD) (ME1), EC 1.1.1.39
   L-Malate + NAD+ → CO2 + NADH + Pyruvate  (cytosol)
   Genes: WP_073421651.1

3. Malic enzyme (NADP) (ME2), EC 1.1.1.40
   L-Malate + NADP+ → CO2 + NADPH + Pyruvate  (cytosol)
   Genes: WP_073421651.1

4. Inorganic diphosphatase (PPA), EC 3.6.1.1
   H2O + Diphosphate → H+ + 2 Phosphate  (cytosol)
   Genes: WP_073418345.1 or WP_073418605.1 or WP_073419522.1

5. Inorganic triphosphatase (PPA2), EC 3.6.1.25
   H2O + Inorganic triphosphate → H+ + Phosphate + Diphosphate  (cytosol)
   Genes: WP_073419522.1

6. Phosphoenolpyruvate carboxylase (PPC), EC 4.1.1.31
   CO2 + H2O + Phosphoenolpyruvate → H+ + Oxaloacetate + Phosphate  (cytosol)
   Genes: WP_083628220.1

7. Phosphoenolpyruvate carboxykinase (PPCK), EC 4.1.1.49
   ATP + Oxaloacetate → ADP + CO2 + Phosphoenolpyruvate  (cytosol)
   Genes: WP_073420968.1